# Folate transport and metabolism - Psychrobacter raelei
KEGG pathway prae04981
Organism: Psychrobacter raelei (Prokaryotes > Bacteria > other Gammaproteobacteria > Psychrobacter)
Projected from a reference pathway through KEGG orthologs, so not all of it need apply to this organism.
Only part of this genome's gene assignments is listed here.
Class: Organismal Systems > Digestive system

[Genes]
* metH (MN210_04125): 5-methyltetrahydrofolate--homocysteine methyltransferase [K00548; EC 2.1.1.13]
* glyA (MN210_14355): glycine hydroxymethyltransferase [K00600; EC 2.1.2.1]
